Gut microbiome atlas model msp_1096: Phenylalanine metabolism
Organism: unclassified Oscillospiraceae (metagenomic species pangenome msp_1096)
5 reactions.
The model file names no subsystems; reactions are grouped by the subsystem or pathway that their identifiers have in BiGG, VMH, KEGG or MetaCyc, so a group may be only a fragment of its pathway.

- NAD + CoA + Acetaldehyde => NADH + Acetyl-CoA + H+ in the cytosol. acetaldehyde:NAD+ oxidoreductase (CoA-acetylating) (EC 1.2.1.10), no gene assigned.
- 2-Oxoglutarate + L-Phenylalanine <=> L-Glutamate + Phenylpyruvate in the cytosol. L-Phenylalanine:2-oxoglutarate aminotransferase (EC 2.6.1.1, 2.6.1.1, 2.6.1.9, 2.6.1.5, 2.6.1.57, 2.6.1.58, 2.6.1.9), no gene assigned.
- H2O + Hippurate <=> Glycine + Benzoate in the cytosol. N-Benzoylglycine amidohydrolase (EC 3.5.1.32), no gene assigned.
- NADH + H+ + (E)-Cinnamate => NAD + Phenylpropanoate in the cytosol. Phenylpropanoate:NAD+ delta2-oxidoreductase (EC 1.3.1.31), no gene assigned.
- NADH + H+ + 3-Oxoadipyl-CoA => NAD + (3S)-3-Hydroxyadipyl-CoA in the cytosol. (S)-3-hydroxyacyl-CoA:NAD+ oxidoreductase (EC 1.1.1.35), no gene assigned.